Pyruvate fermentation in [Clostridium] asparagiforme DSM 15981

Class: Fermentation. Proteins placed by automatic annotation (unreviewed entries).

Sub-pathway: formate from pyruvate
Step 1 of 1: formate C-acetyltransferase (EC 2.3.1.54). Genes: pflB (CLOSTASPAR_00068, C0CSX4)
  formate + acetyl-CoA = pyruvate + CoA [RHEA:11844]
